EMBL GEMs Gramella portivictoriae DSM 23547: Aromatic Compound degradation
Organism: Gramella portivictoriae DSM 23547
4 reactions and 4 genes.
The model file names no subsystems; reactions are grouped by the subsystem or pathway that their identifiers have in BiGG, VMH, KEGG or MetaCyc, so a group may be only a fragment of its pathway.

- Menaquinone 8 [cytosol] + 4-Hydroxy-benzyl alcohol [periplasm] → Menaquinol 8 [cytosol] + 4-Hydroxybenzaldehyde [periplasm]. P-cresol methylhydroxylase / 4-hydroxybenzyl alcohol dehydrogenase(membrane bound, enzyme), no gene assigned.
- 4 H+ + Succinyl-CoA + Benzoate ⇌ Succinate + Benzoyl-CoA in the cytosol. Succinyl:benzoate CoA transferase, encoded by WP_026913719.1.
- 4-Hydroxybenzoate + Succinyl-CoA ⇌ Succinate + 4 hydroxybenoyl CoA in the cytosol. Succinyl:4-hydroxybenzoate CoA transferase, encoded by WP_026913719.1.
- 6 H+ + 4 hydroxybenoyl CoA + Ferredoxin (reduced form 4:2) → H2O + Benzoyl-CoA + Ferredoxin (oxidized form 4:2) in the cytosol. 4-hydroxybenzoylCoA reducatse, encoded by WP_026915784.1 and WP_026916070.1 and WP_026916071.1.